Pathway: Other types of O-glycan biosynthesis - Streptomyces globosus
KEGG pathway sgz00514
Organism: Streptomyces globosus (Prokaryotes > Bacteria > Actinomycetota > Streptomyces)
Derived from the reference map by orthology, which does not show that the pathway is active here.
Class: Metabolism > Glycan biosynthesis and metabolism

Reactions
* Dolichyl phosphate D-mannose + [Protein]-L-serine <=> Dolichyl phosphate + G13027 (R07620, EC 2.4.1.109). Catalysed by dolichyl-phosphate-mannose-protein mannosyltransferase: C0216_27560.
